Arginine and proline metabolism in Equus caballus
Subsystem of Path2Models BMID000000140317, a genome-scale metabolic model of Equus caballus. It holds 55 reactions and 52 genes.
The model assigns no subsystems; reactions are grouped by the KEGG pathway of their KEGG reaction, so a group may be only a fragment of its pathway. Arrows are two-way because the pipeline did not curate directions.

reaction | equation | compartment | EC | gene rule | PMID
L-Glutamate:ammonia ligase (ADP-forming) | H(+) + L-glutamine zwitterion + ADP + phosphate ⇌ NH4(+) + ATP + L-glutamate | intracellular | 6.3.1.2 | GLUL or GLS2 or GLS | -
L-Glutamine amidohydrolase | H2O + L-glutamine zwitterion ⇌ NH4(+) + L-glutamate | intracellular | 1.4.1.13, 1.4.7.1, 3.5.1.2, 3.5.1.38, 4.3.3.6, 6.3.5.4, 6.3.5.5 | GLS2 or GLS or GLUL | -
(S)-1-pyrroline-5-carboxylate:NAD+ oxidoreductase | 2 H2O + (S)-1-pyrroline-5-carboxylate + NAD(+) ⇌ H(+) + NADH(2-) + L-glutamate | intracellular | 1.5.1.-, 1.5.1.12 | ALDH4A1 | -
(S)-1-pyrroline-5-carboxylate:NADP+ oxidoreductase | 2 H2O + (S)-1-pyrroline-5-carboxylate + NADP(+) ⇌ H(+) + NADPH + L-glutamate | intracellular | 1.5.1.12 | ALDH4A1 | -
acetyl-CoA:L-glutamate N-acetyltransferase | H(+) + CoA + N-acetyl-L-glutamate(2-) ⇌ acetyl-CoA(4-) + L-glutamate | intracellular | 2.1.4.1, 2.3.1.1 | NAGS | -
acetyl-CoA:putrescine N-acetyltransferase | H(+) + N-acetylputrescinium + CoA ⇌ putrescine + acetyl-CoA(4-) | intracellular | 2.3.1.57 | SAT1 or SAT2 | -
S-adenosylmethioninamine:putrescine 3-aminopropyltransferase | H(+) + spermidine(3+) + 5'-S-methyl-5'-thioadenosine ⇌ putrescine + S-adenosylmethioninaminium | intracellular | 2.5.1.16 | SRM | -
S-adenosyl-L-methionine carboxy-lyase [(5-deoxy-5-adenosyl)(3-aminopropyl)methylsulfonium-forming] | H(+) + S-adenosyl-L-methionine ⇌ CO(2) + S-adenosylmethioninaminium | intracellular | 4.1.1.50 | AMD1 | -
S-adenosylmethioninamine:spermidine 3-aminopropyltransferase | H(+) + 5'-S-methyl-5'-thioadenosine + spermine(4+) ⇌ spermidine(3+) + S-adenosylmethioninaminium | intracellular | 2.5.1.16, 2.5.1.22 | SMS or SRM | -
Carbon-dioxide:ammonia ligase (ADP-forming,carbamate-phosphorylating) | 3 H(+) + carbamoyl phosphate(2-) + 2 ADP + phosphate ⇌ CO(2) + NH4(+) + H2O + 2 ATP | intracellular | 6.3.4.16 | CPS1 | -
L-Proline,2-oxoglutarate:oxygen oxidoreductase (4-hydroxylating) | CO(2) + succinate(2-) + trans-4-hydroxy-L-proline zwitterion ⇌ L-proline + 2-oxoglutarate + dioxygen | intracellular | 1.14.11.-, 1.14.11.2, 1.14.11.29 | P4HA3 | -
L-Ornithine:2-oxo-acid aminotransferase | L-ornithinium(1+) + 2-oxoglutarate ⇌ L-glutamic 5-semialdehyde zwitterion + L-glutamate | intracellular | 2.6.1.13 | OAT | -
L-Glutamate 5-semialdehyde:NAD+ oxidoreductase | H2O + L-glutamic 5-semialdehyde zwitterion + NAD(+) ⇌ 2 H(+) + NADH(2-) + L-glutamate | intracellular | 1.5.1.12 | ALDH4A1 | -
L-erythro-4-hydroxyglutamate:2-oxoglutarate aminotransferase | 2-oxoglutarate + 4-hydroxy-L-glutamate(1-) ⇌ L-glutamate + D-4-hydroxy-2-oxoglutarate | intracellular | 2.6.1.1, 2.6.1.23 | GOT2 or GOT1 | -
D-Aspartate:2-oxoglutarate aminotransferase | 4-hydroxy-L-glutamate(1-) + oxaloacetate ⇌ D-4-hydroxy-2-oxoglutarate + D-aspartate(1-) | intracellular | 2.6.1.21 | GOT2 or GOT1 | -
ATP:L-glutamate 5-phosphotransferase | ATP + L-glutamate ⇌ L-gamma-glutamyl phosphate(2-) + ADP | intracellular | 2.7.2.11 | ALDH18A1 | -
L-glutamate-5-semialdehyde:NADP+ 5-oxidoreductase (phosphorylating) | H(+) + L-gamma-glutamyl phosphate(2-) + NADPH ⇌ L-glutamic 5-semialdehyde zwitterion + NADP(+) + phosphate | intracellular | 1.2.1.41 | ALDH18A1 | -
L-Proline:NADP+ 5-oxidoreductase | 2 H(+) + (S)-1-pyrroline-5-carboxylate + NADPH ⇌ L-proline + NADP(+) | intracellular | 1.5.1.2 | PYCR1 or PYCR2 or PYCR3 or PRODH | -
trans-4-Hydroxy-L-proline:NADP+ 5-oxidoreductase | H(+) + H(+) + NADPH + 1-pyrroline-3-hydroxy-5-carboxylate ⇌ NADP(+) + trans-4-hydroxy-L-proline zwitterion | intracellular | 1.5.1.12, 1.5.1.2 | PYCR1 or PYCR2 or PYCR3 or PRODH2 | -
trans-4-Hydroxy-L-proline:(acceptor) oxidoreductase | H(+) + FADH2 + 1-pyrroline-3-hydroxy-5-carboxylate ⇌ trans-4-hydroxy-L-proline zwitterion + FAD | intracellular | 1.5.-.-, 1.5.1.12, 1.5.99.8 | PRODH2 or PYCR1 or PYCR2 or PYCR3 | -
trans-4-Hydroxy-L-proline:NAD+ 5-oxidoreductase | H(+) + H(+) + NADH(2-) + 1-pyrroline-3-hydroxy-5-carboxylate ⇌ NAD(+) + trans-4-hydroxy-L-proline zwitterion | intracellular | 1.5.1.12, 1.5.1.2 | PYCR1 or PYCR2 or PYCR3 or PRODH2 | -
L-Proline:NAD+ 5-oxidoreductase | H(+) + H(+) + NADH(2-) + (S)-1-pyrroline-5-carboxylate ⇌ L-proline + NAD(+) | intracellular | 1.5.1.2, 1.5.99.8 | PYCR1 or PYCR2 or PYCR3 or PRODH | -
L-1-Pyrroline-3-hydroxy-5-carboxylate:NAD+ oxidoreductase | 2 H2O + NAD(+) + 1-pyrroline-3-hydroxy-5-carboxylate ⇌ H(+) + NADH(2-) + 4-hydroxy-L-glutamate(1-) | intracellular | 1.5.1.-, 1.5.1.12 | ALDH4A1 | -
L-1-Pyrroline-3-hydroxy-5-carboxylate:NADP+ oxidoreductase | 2 H2O + NADP(+) + 1-pyrroline-3-hydroxy-5-carboxylate ⇌ H(+) + 4-hydroxy-L-glutamate(1-) + NADPH | intracellular | 1.5.1.12 | ALDH4A1 | -
L-erythro-4-Hydroxyglutamate:NAD+ oxidoreductase | H2O + L-4-hydroxyglutamate semialdehyde + NAD(+) ⇌ 2 H(+) + NADH(2-) + 4-hydroxy-L-glutamate(1-) | intracellular | 1.5.1.12, 1.5.99.8 | ALDH4A1 or PRODH | -
4-aminobutanal:NAD+ 1-oxidoreductase | H2O + 4-ammoniobutanal + NAD(+) ⇌ 2 H(+) + NADH(2-) + 4-aminobutanoate | intracellular | 1.2.1.-, 1.2.1.19, 1.2.1.3 | ALDH1B1 or ALDH2 or ALDH9A1 or ALDH7A1 or ALDH3A2 | -
L-Arginine:4-aminobutanoate amidinotransferase | L-ornithinium(1+) + 4-guanidinobutanoic acid zwitterion ⇌ 4-aminobutanoate + L-argininium(1+) | intracellular | 2.1.4.1 | GATM | -
4-Aminobutyraldehyde:NAD+ oxidoreductase | H2O + 4-ammoniobutanal + NADP(+) ⇌ 2 H(+) + 4-aminobutanoate + NADPH | intracellular | 1.2.1.3 | ALDH1B1 or ALDH2 or ALDH9A1 or ALDH7A1 or ALDH3A2 | -
L-histidine:4-aminobutanoate ligase (AMP-forming) | H(+) + diphosphate(3-) + AMP + homocarnosine ⇌ L-histidine zwitterion + 4-aminobutanoate + ATP | intracellular | 6.3.2.11 | CARNS1 | -
alpha-Aminobutyryl histidine hydrolase | H2O + homocarnosine ⇌ L-histidine zwitterion + 4-aminobutanoate | intracellular | 3.4.13.18, 3.4.13.20, 3.4.13.3 | CNDP2 or CNDP1 | -
4-Guanidinobutanoate amidinohydrolase | urea + 4-aminobutanoate ⇌ 4-guanidinobutanoic acid zwitterion + H2O | intracellular | 3.5.3.7 | GATM | -
2-(Nomega-L-arginino)succinate arginine-lyase (fumarate-forming) | L-argininium(1+) + fumarate(2-) ⇌ (N(omega)-L-arginino)succinate(1-) | intracellular | 4.3.2.1 | ASL | -
L-Citrulline:L-aspartate ligase (AMP-forming) | H(+) + diphosphate(3-) + AMP + (N(omega)-L-arginino)succinate(1-) ⇌ L-citrulline zwitterion + ATP + L-aspartate(1-) | intracellular | 6.3.4.5 | ASS1 | -
Carbamoyl-phosphate:L-ornithine carbamoyltransferase | H(+) + L-citrulline zwitterion + phosphate ⇌ L-ornithinium(1+) + carbamoyl phosphate(2-) | intracellular | 2.1.3.3 | OTC | -
L-Arginine:glycine amidinotransferase | L-ornithinium(1+) + guanidinoacetic acid zwitterion ⇌ glycine + L-argininium(1+) | intracellular | 2.1.4.1 | GATM | -
L-Arginine amidinohydrolase | H2O + L-argininium(1+) ⇌ L-ornithinium(1+) + urea | intracellular | 3.5.3.1 | ARG2 or ARG1 | -
N2-Acetyl-L-ornithine amidohydrolase | H2O + N(2)-acetyl-L-ornithine zwitterion ⇌ L-ornithinium(1+) + acetate | intracellular | 3.5.1.14, 3.5.1.16 | ACY1 | -
L-ornithine carboxy-lyase (putrescine-forming) | H(+) + L-ornithinium(1+) ⇌ putrescine + CO(2) | intracellular | 4.1.1.17 | ODC1 | -
L-arginine carboxy-lyase (agmatine-forming) | H(+) + L-argininium(1+) ⇌ CO(2) + agmatinium(2+) | intracellular | 4.1.1.19 | AZIN2 | -
Agmatine amidinohydrolase | H2O + agmatinium(2+) ⇌ urea + putrescine | intracellular | 3.5.3.11 | AGMAT | -
Putrescine:oxygen oxidoreductase (deaminating) | NH4(+) + hydrogen peroxide + 4-ammoniobutanal ⇌ putrescine + H2O + dioxygen | intracellular | 1.4.3.10, 1.4.3.22, 1.4.3.6 | AOC1 | -
D-Proline:oxygen oxidoreductase | H(+) + hydrogen peroxide + 1-pyrroline-2-carboxylate ⇌ dioxygen + D-proline zwitterion | intracellular | 1.4.3.3 | DAO | -
L-Arginine,NADPH:oxygen oxidoreductase (N-(omega)-hydroxyarginine-forming) | H(+) + dioxygen + NADPH + L-argininium(1+) ⇌ H(+) + N(omega)-hydroxyarginine + H2O + NADP(+) | intracellular | 1.14.13.165, 1.14.13.39 | NOS1 or NOS3 or NOS2 | -
N-(omega)-Hydroxyarginine,NADPH:oxygen oxidoreductase (nitric-oxide-forming) | H(+) + 2 H2O + 2 L-citrulline zwitterion + 2 nitric oxide + NADP(+) ⇌ 2 H(+) + 2 N(omega)-hydroxyarginine + 2 dioxygen + NADPH | intracellular | 1.14.13.165, 1.14.13.39 | NOS1 or NOS3 or NOS2 | -
N-Acetylputrescine:oxygen oxidoreductase(deaminating)(flavin-containing) | H(+) + NH4(+) + 4-acetamidobutanal + hydrogen peroxide ⇌ H(+) + N-acetylputrescinium + H2O + dioxygen | intracellular | 1.4.3.4 | MAOA or MAOB | -
N-Acetylputrescine acetylhydrolase | putrescine + acetate ⇌ N-acetylputrescinium + H2O | intracellular | 3.5.1.62 | SAT1 or SAT2 | -
L-Arginine,NADPH:oxygen oxidoreductase (nitric-oxide-forming) | 4 H2O + 2 L-citrulline zwitterion + 2 nitric oxide + 3 NADP(+) ⇌ H(+) + 4 dioxygen + 3 NADPH + 2 L-argininium(1+) | intracellular | 1.14.13.165, 1.14.13.39 | NOS1 or NOS3 or NOS2 | -
L-Arginine iminohydrolase | H2O + L-argininium(1+) ⇌ NH4(+) + L-citrulline zwitterion | intracellular | 3.5.3.15, 3.5.3.6 | NOS1 or NOS3 or NOS2 | -
cis-4-Hydroxy-D-proline:oxygen oxidoreductase (deaminating) | H(+) + 4-hydroxy-1-pyrroline-2-carboxylate + hydrogen peroxide ⇌ cis-4-hydroxy-D-proline zwitterion + dioxygen | intracellular | 1.4.3.3 | DAO | -
N2-Acetyl-L-ornithine:L-glutamate N-acetyltransferase | L-ornithinium(1+) + N-acetyl-L-glutamate(2-) ⇌ N(2)-acetyl-L-ornithine zwitterion + L-glutamate | intracellular | 2.3.1.35 | ACY1 | -
N4-Acetylaminobutanal:NAD+ oxidoreductase | 2 H(+) + NADH(2-) + 4-acetamidobutanoate ⇌ 4-acetamidobutanal + H2O + NAD(+) | intracellular | 1.2.1.3 | ALDH1B1 or ALDH2 or ALDH9A1 or ALDH7A1 or ALDH3A2 | -
L-proline:(acceptor) oxidoreductase | H(+) + AH2 + (S)-1-pyrroline-5-carboxylate ⇌ L-proline + an oxidized electron acceptor | intracellular | 1.5.99.8 | PRODH or PYCR1 or PYCR2 or PYCR3 | -
R00135 | H2O + a peptide ⇌ L-proline + a peptide | intracellular | 3.4.11.5 | LAP3 | -
ATP:creatine N-phosphotransferase | H(+) + ADP + N-phosphocreatinate(2-) ⇌ ATP + creatine zwitterion | intracellular | 2.7.3.2 | CKB or CKMT1B or CKM or CKMT2 | -
S-Adenosyl-L-methionine:guanidinoacetate N-methyltransferase | H(+) + S-adenosyl-L-homocysteine + creatine zwitterion ⇌ S-adenosyl-L-methionine + guanidinoacetic acid zwitterion | intracellular | 2.1.1.2 | GAMT | -